EMBL GEMs Halobacteriovorax marinus SJ: Oxidative Phosphorylation
Organism: Halobacteriovorax marinus SJ
9 reactions and 8 genes.
The model file names no subsystems; reactions are grouped by the subsystem or pathway that their identifiers have in BiGG, VMH, KEGG or MetaCyc, so a group may be only a fragment of its pathway.

1. Glycerol-3-phosphate dehydrogenase (ubiquinone-8) (G3PD5)
   Glycerol 3-phosphate + Ubiquinone-8 → Dihydroxyacetone phosphate + Ubiquinol-8  (cytosol)
   Genes: WP_014244130.1

2. Glycerol-3-phosphate dehydrogenase (menaquinone-8) (G3PD6)
   Glycerol 3-phosphate + Menaquinone 8 → Dihydroxyacetone phosphate + Menaquinol 8  (cytosol)
   Genes: WP_014244130.1

3. Glucose dehydrogenase (ubiquinone-8 as acceptor) (periplasm) (GLCDpp)
   Ubiquinone-8 [cytosol] + D-Glucose [periplasm] + H2O [periplasm] → Ubiquinol-8 [cytosol] + D-Gluconate [periplasm] + H+ [periplasm]
   Genes: WP_014243567.1

4. NADH dehydrogenase (menaquinone-8 & 0 protons) (NADH10)
   H+ + Menaquinone 8 + NADH → Menaquinol 8 + NAD+  (cytosol)
   Genes: WP_014244596.1

5. NADH dehydrogenase (ubiquinone-8 ) (NADH5)
   H+ + NADH + Ubiquinone-8 → NAD+ + Ubiquinol-8  (cytosol)
   Genes: WP_014242761.1 or WP_014244596.1

6. Thioredoxin reductase (NADPH) (TRDR), EC 1.8.1.9
   H+ + NADPH + Oxidized thioredoxin → NADP+ + Reduced thioredoxin  (cytosol)
   Genes: WP_014244127.1 or WP_014244159.1 or WP_014245707.1 or (WP_014242992.1 and WP_014244127.1)

7. Glycerol-3-phosphate dehydrogenase (demethylmenaquinone-8) (G3PD7), EC 1.1.99.5
   2-Demethylmenaquinone 8 + Glycerol 3-phosphate → 2-Demethylmenaquinol 8 + Dihydroxyacetone phosphate  (cytosol)
   Genes: WP_014244130.1

8. Trimethylamine N-oxide reductase (demethylmenaquinol 8) (TMAOR2e)
   2-Demethylmenaquinol 8 [cytosol] + H+ [extracellular space] + Trimethylamine N-oxide [extracellular space] → 2-Demethylmenaquinone 8 [cytosol] + H2O [extracellular space] + Trimethylamine [extracellular space]

9. NADH dehydrogenase (demethylmenaquinone-8 & 0 protons) (NADH9)
   2-Demethylmenaquinone 8 + H+ + NADH → 2-Demethylmenaquinol 8 + NAD+  (cytosol)
   Genes: WP_014244596.1